Pathway: Tyrosine metabolism - Octopus bimaculoides (California two-spot octopus)
KEGG pathway obi00350
Organism: Octopus bimaculoides (California two-spot octopus) (Eukaryotes > Animals > other Protostomes > Mollusks)
The steps and any description are KEGG's general ones. This genome's genes are matched to them by orthology.
Class: Metabolism > Amino acid metabolism

Tyrosine degradation, tyrosine => homogentisate (module M00044, complete in this genome):
1. L-Tyrosine <=> 3-(4-Hydroxyphenyl)pyruvate. L-Tyrosine + 2-Oxoglutarate <=> 3-(4-Hydroxyphenyl)pyruvate + L-Glutamate (R00734, EC 2.6.1.1, 2.6.1.5). Catalysed by tyrosine aminotransferase: 106871819; aspartate aminotransferase, cytoplasmic: 106871193; aspartate aminotransferase, mitochondrial: 106871279.
2. 3-(4-Hydroxyphenyl)pyruvate => Homogentisate. 3-(4-Hydroxyphenyl)pyruvate + Oxygen <=> Homogentisate + CO2 (R02521, EC 1.13.11.27). Catalysed by 4-hydroxyphenylpyruvate dioxygenase: 106875773.
3. Homogentisate => 4-Maleylacetoacetate. Homogentisate + Oxygen <=> 4-Maleylacetoacetate (R02519, EC 1.13.11.5). Catalysed by homogentisate 1,2-dioxygenase: 106879312.
4. 4-Maleylacetoacetate <=> 4-Fumarylacetoacetate (R03181, EC 5.2.1.2). Catalysed by maleylacetoacetate isomerase: 106873118.
5. 4-Fumarylacetoacetate => Acetoacetate + Fumarate. Acetoacetate + Fumarate <=> 4-Fumarylacetoacetate + H2O (R01364, EC 3.7.1.2). Catalysed by fumarylacetoacetase: 106867521.

Catecholamine biosynthesis, tyrosine => dopamine => noradrenaline => adrenaline (module M00042, partly present):
1. L-Tyrosine => 3,4-Dihydroxy-L-phenylalanine. L-Tyrosine + Oxygen <=> 3,4-Dihydroxy-L-phenylalanine + H2O (R00731, EC 1.14.18.1). Catalysed by tyrosinase: 106875468, 106867101. Alternatively: Tetrahydrobiopterin + L-Tyrosine + Oxygen <=> 3,4-Dihydroxy-L-phenylalanine + Dihydrobiopterin + H2O (R01815, EC 1.14.16.2). Catalysed by tyrosine 3-monooxygenase: 106871451.
2. 3,4-Dihydroxy-L-phenylalanine => Dopamine. 3,4-Dihydroxy-L-phenylalanine <=> Dopamine + CO2 (R02080, EC 4.1.1.28). Catalysed by aromatic-L-amino-acid/L-tryptophan decarboxylase: 106872850, 106872852, 106872848.
3. Dopamine => L-Noradrenaline. Dopamine + 2 Ascorbate + Oxygen <=> L-Noradrenaline + 2 Monodehydroascorbate + H2O (R02535, EC 1.14.17.1). Catalysed by dopamine beta-monooxygenase: 106875923.
4. L-Noradrenaline => L-Adrenaline. Reaction R02533. No gene is listed for this step.

Further reactions:
* 5,6-Dihydroxyindole => Indole-5,6-quinone. 2 5,6-Dihydroxyindole + Oxygen <=> 2 Indole-5,6-quinone + 2 H2O (R04884, EC 1.14.18.1). Catalysed by tyrosinase: 106875468, 106867101.
* L-Tyrosine => Tyramine. L-Tyrosine <=> Tyramine + CO2 (R00736, EC 4.1.1.28). Catalysed by aromatic-L-amino-acid/L-tryptophan decarboxylase: 106872850, 106872852, 106872848.
* Tyramine => 4-Hydroxyphenylacetaldehyde. Tyramine + H2O + Oxygen <=> 4-Hydroxyphenylacetaldehyde + Ammonia + Hydrogen peroxide (R02382, EC 1.4.3.4). Catalysed by monoamine oxidase: 106869901, 106875270, 106881277.
* 3-Fumarylpyruvate => Pyruvate + Fumarate. 3-Fumarylpyruvate + H2O <=> Fumarate + Pyruvate (R01085, EC 3.7.1.5). Catalysed by acylpyruvate hydrolase: 106873771.
* L-Tyrosine => Dopaquinone. 3,4-Dihydroxy-L-phenylalanine + L-Tyrosine + Oxygen <=> Dopaquinone + 3,4-Dihydroxy-L-phenylalanine + H2O (R02078, EC 1.14.18.1). Catalysed by tyrosinase: 106875468, 106867101.
* 3-(4-Hydroxyphenyl)pyruvate <=> 2-Hydroxy-3-(4-hydroxyphenyl)propenoate (R03342, EC 5.3.2.1). Catalysed by phenylpyruvate tautomerase: 106879456, 106881859.
* Dopamine => 3,4-Dihydroxyphenylacetaldehyde. Dopamine + H2O + Oxygen <=> 3,4-Dihydroxyphenylacetaldehyde + Ammonia + Hydrogen peroxide (R04300, EC 1.4.3.4). Catalysed by monoamine oxidase: 106869901, 106875270, 106881277.
* 3-Methoxytyramine => 3-Methoxy-4-hydroxyphenylacetaldehyde. 3-Methoxytyramine + H2O + Oxygen <=> 3-Methoxy-4-hydroxyphenylacetaldehyde + Hydrogen peroxide + Ammonia (R04890, EC 1.4.3.4). Catalysed by monoamine oxidase: 106869901, 106875270, 106881277.
* L-Noradrenaline => 3,4-Dihydroxymandelaldehyde. L-Noradrenaline + H2O + Oxygen <=> 3,4-Dihydroxymandelaldehyde + Ammonia + Hydrogen peroxide (R02532, EC 1.4.3.4). Catalysed by monoamine oxidase: 106869901, 106875270, 106881277.
* L-Normetanephrine => 3-Methoxy-4-hydroxyphenylglycolaldehyde. L-Normetanephrine + H2O + Oxygen <=> 3-Methoxy-4-hydroxyphenylglycolaldehyde + Ammonia + Hydrogen peroxide (R04893, EC 1.4.3.4). Catalysed by monoamine oxidase: 106869901, 106875270, 106881277.
* L-Adrenaline => 3,4-Dihydroxymandelaldehyde. L-Adrenaline + H2O + Oxygen <=> 3,4-Dihydroxymandelaldehyde + Methylamine + Hydrogen peroxide (R02919, EC 1.4.3.4). Catalysed by monoamine oxidase: 106869901, 106875270, 106881277.
* L-Metanephrine => 3-Methoxy-4-hydroxyphenylglycolaldehyde. L-Metanephrine + H2O + Oxygen <=> 3-Methoxy-4-hydroxyphenylglycolaldehyde + Hydrogen peroxide + Methylamine (R04894, EC 1.4.3.4). Catalysed by monoamine oxidase: 106869901, 106875270, 106881277.
* 3,4-Dihydroxyphenylethyleneglycol <=> 3,4-Dihydroxymandelaldehyde. 3,4-Dihydroxyphenylethyleneglycol + NAD+ <=> 3,4-Dihydroxymandelaldehyde + NADH + H+ (R04880, EC 1.1.1.1). Catalysed by S-(hydroxymethyl)glutathione dehydrogenase / alcohol dehydrogenase: 106880206.

Other genes on the map:
* 106872068: aromatic-L-amino-acid decarboxylase [K22329; EC 4.1.1.25]

Modules complete in this genome:
* Tyrosine degradation, tyrosine => homogentisate (M00044)
